# Protein homeostasis > ubiquitin-proteasome system > ubiquitin-fold protein deconjugation > RUB deconjugation > deneddylase activities > deneddylase (DEN1)

Organism: Oryza sativa ssp. indica
Source: MapMan bin assignment (PLAZA 5.0)

Genes assigned to this bin (2):
- OsR498G1119278000.01
- OsR498G1220788600.01

Identifier: 19.2.3.3.2.3
Parent bin: Protein homeostasis > ubiquitin-proteasome system > ubiquitin-fold protein deconjugation > RUB deconjugation > deneddylase activities
